A KEGG organism pathway
Organism: Kaustia mangrovi (Prokaryotes > Bacteria > Alphaproteobacteria > Kaustia)
Projected from a reference pathway through KEGG orthologs, so not all of it need apply to this organism.

## Interactions and regulation (reference wiring, genes placed by orthology)
- Key: -> activation, -| inhibition, => induced expression, =| repressed expression, --- binding, -+- dissociation, ..> indirect effect, -/- lost interaction, ... state change.
- Dipeptide -> HW532_11765 [dppA]

## Genes
- HW532_11765: ABC transporter substrate-binding protein [K12368]
- HW532_00175: response regulator [K03413]

This pathway is Bacterial chemotaxis - Kaustia mangrovi.
KEGG pathway kmn02030
Class: Cellular Processes > Cell motility

Chemotaxis is the process by which cells sense chemical gradients in their environment and then move towards more favorable conditions. In chemotaxis, events at the receptors control autophosphorylation of the CheA histidine kinase, and the phosphohistidine is the substrate for the response regulator CheY, which catalyzes the transfer of the phosphoryl group to a conserved aspartate. The resulting CheY-P can interact with the switch mechanism in the motor. This interaction causes a change in behavior, such as in direction or speed of rotation of flagella.
